Organism: Caldisericum exile AZM16c01. Proteins placed by automatic annotation (unreviewed entries).

Member: tRNA-guanosine(34) preQ1 transglycosylase (EC 2.4.2.29). Genes: tgt (CSE_07370, A0A7U6GEE5)
  7-aminomethyl-7-carbaguanine + guanosine(34) in tRNA = 7-aminomethyl-7-carbaguanosine(34) in tRNA + guanine [RHEA:24104]
Member: S-adenosylmethionine:tRNA ribosyltransferase-isomerase (EC 2.4.99.17). Genes: queA (CSE_07360, A0A7U6GEJ1)
  7-aminomethyl-7-carbaguanosine(34) in tRNA + S-adenosyl-L-methionine = epoxyqueuosine(34) in tRNA + adenine + L-methionine + 2 H(+) [RHEA:32155]
Member: epoxyqueuosine reductase (EC 1.17.99.6). Genes: queH (CSE_05680, A0A7U6GE24)
  epoxyqueuosine(34) in tRNA + AH2 = queuosine(34) in tRNA + A + H2O [RHEA:32159]

Pathway: tRNA-queuosine biosynthesis (trna modification) in Caldisericum exile AZM16c01.
